FAD biosynthesis in Micromonospora wenchangensis

Class: Cofactor biosynthesis. Proteins placed by automatic annotation (unreviewed entries).

Sub-pathway: FAD from FMN
Step 1 of 1: FAD synthase (EC 2.7.7.2); riboflavin kinase (EC 2.7.1.26). Genes: B5D80_20750 (A0A246RIB4)
  FMN + ATP + H(+) = FAD + diphosphate [RHEA:17237]
  riboflavin + ATP = FMN + ADP + H(+) [RHEA:14357]
